Organism: Guyparkeria halophila. Proteins placed by automatic annotation (unreviewed entries).

Sub-pathway: 5-phospho-alpha-D-ribose 1-diphosphate from D-ribose 5-phosphate (route I)
Step 1 of 1: ribose-phosphate diphosphokinase (EC 2.7.6.1). Genes: prs (GM160_06090, A0A6I6DAC7)
  D-ribose 5-phosphate + ATP = 5-phospho-alpha-D-ribose 1-diphosphate + AMP + H(+) [RHEA:15609]

Pathway: 5-phospho-alpha-D-ribose 1-diphosphate biosynthesis (metabolic intermediate biosynthesis) in Guyparkeria halophila.
